One subsystem of EMBL GEMs Nocardia pseudobrasiliensis NBRC 108224, a genome-scale metabolic model of Nocardia pseudobrasiliensis NBRC 108224: 12 reactions and 17 genes.
The model file names no subsystems; reactions are grouped by the subsystem or pathway that their identifiers have in BiGG, VMH, KEGG or MetaCyc, so a group may be only a fragment of its pathway.

1. Acetate kinase, EC 2.7.2.15
   Acetate + ATP <=> Acetyl phosphate + ADP  (cytosol)
   Genes: WP_068006149.1

2. Phosphotransacetylase, EC 2.3.1.8
   Acetyl-CoA + Phosphate <=> Acetyl phosphate + CoA  (cytosol)
   Genes: WP_068006146.1

3. Acetyl-CoA synthetase, EC 6.2.1.1
   Acetate + ATP + CoA => Acetyl-CoA + AMP + Diphosphate  (cytosol)
   Genes: WP_067991118.1 or WP_067993200.1 or WP_067994008.1 or WP_067997858.1 or WP_082875704.1

4. Acetaldehyde dehydrogenase (acetylating), EC 1.2.1.10
   Acetaldehyde + CoA + NAD+ <=> Acetyl-CoA + H+ + NADH  (cytosol)
   Genes: WP_067995315.1 or WP_067997598.1 or WP_068003021.1

5. Acetaldehyde dehydrogenase
   Acetyl-CoA + 2 H+ + 2 NADH => CoA + Ethanol + 2 NAD+  (cytosol)
   Genes: WP_067995315.1

6. Alcohol dehydrogenase (ethanol), EC 1.1.1.71
   Ethanol + NAD+ <=> Acetaldehyde + H+ + NADH  (cytosol)
   Genes: WP_067995315.1 or WP_068005282.1 or WP_068008501.1

7. Alcohol dehydrogenase  reverse rxn  acetaldehyde   ethanol, EC 1.1.1.71
   Acetaldehyde + H+ + NADH => Ethanol + NAD+  (cytosol)
   Genes: WP_067995315.1 or WP_068005282.1 or WP_068008501.1

8. Aldose reductase (acetol)
   Acetol + H+ + NADPH => (S)-Propane-1,2-diol + NADP+  (cytosol)
   Genes: WP_067995315.1

9. (S)-Malate:(acceptor) oxidoreductase, EC 1.1.5.4
   FAD + L-Malate => FADH2 + Oxaloacetate  (cytosol)
   Genes: WP_067996251.1

10. L LACD
   L-Lactate + 2 Ferricytochrome c => Pyruvate + 2 Ferrocytochrome c C42H53FeN8O6S2  (cytosol)
   Genes: WP_082876053.1

11. Pyruvate Oxidase (2)
   H+ + H2O + 1.5 O2 + Phosphate + Pyruvate => Acetyl phosphate + CO2 + 2 Hydrogen peroxide  (cytosol)
   Genes: WP_067992562.1

12. Pyruvate decarboxylase, EC 4.1.1.1
   H+ + Pyruvate => Acetaldehyde + CO2  (cytosol)
   Genes: WP_067996142.1 or WP_082875615.1

Subsystem: Pyruvate metabolism